A KEGG organism pathway
Organism: Nipponia nippon (crested ibis) (Eukaryotes > Animals > Birds > other Neoaves)
Genes are placed on KEGG's reference pathway by orthology. The organism may not use every step.

[Reaction sequence 1]
Step 1: 3-Phospho-D-glycerate <=> 3-Phosphonooxypyruvate. 3-Phospho-D-glycerate + NAD+ <=> 3-Phosphonooxypyruvate + NADH + H+ (R01513, EC 1.1.1.95). Catalysed by D-3-phosphoglycerate dehydrogenase / 2-oxoglutarate reductase: PHGDH (104010447).
Step 2: 3-Phosphonooxypyruvate <=> O-Phospho-L-serine. O-Phospho-L-serine + 2-Oxoglutarate <=> 3-Phosphonooxypyruvate + L-Glutamate (R04173, EC 2.6.1.52). Catalysed by phosphoserine aminotransferase: PSAT1 (104020873).
Step 3: O-Phospho-L-serine => L-Serine. O-Phospho-L-serine + H2O <=> L-Serine + Orthophosphate (R00582, EC 3.1.3.3). Catalysed by phosphoserine phosphatase: PSPH (104016120).

[Reaction sequence 2]
Step 1: Choline => Betaine aldehyde. Choline + Acceptor <=> Betaine aldehyde + Reduced acceptor (R01025, EC 1.1.99.1). Catalysed by choline dehydrogenase: CHDH (104010824).
Step 2: Betaine aldehyde => Betaine. Betaine aldehyde + NAD+ + H2O <=> Betaine + NADH + 2 H+ (R02565, EC 1.2.1.8). Catalysed by aldehyde dehydrogenase family 7 member A1: ALDH7A1 (104016339). Alternatively: Betaine aldehyde + NADP+ + H2O <=> Betaine + NADPH + 2 H+ (R02566, EC 1.2.1.8). Catalysed by aldehyde dehydrogenase family 7 member A1: ALDH7A1.

[Reaction sequence 3]
Step 1: Glycine + Lipoylprotein <=> [Protein]-S8-aminomethyldihydrolipoyllysine + CO2 (R03425, EC 1.4.4.2). Catalysed by glycine cleavage system P protein (glycine dehydrogenase): GLDC (104021371).
Step 2: [Protein]-S8-aminomethyldihydrolipoyllysine + Tetrahydrofolate <=> Dihydrolipoylprotein + 5,10-Methylenetetrahydrofolate + Ammonia (R04125, EC 2.1.2.10). Catalysed by glycine cleavage system T protein (aminomethyltransferase): AMT (104022935).
Step 3: Dihydrolipoylprotein => Lipoylprotein. Dihydrolipoylprotein + NAD+ <=> Lipoylprotein + NADH + H+ (R03815, EC 1.8.1.4). Catalysed by dihydrolipoyl dehydrogenase: DLD (104010799).
Step 4: From the substrate of step 2: Glycine + Tetrahydrofolate => Ammonia + 5,10-Methylenetetrahydrofolate. Glycine + Tetrahydrofolate + NAD+ <=> 5,10-Methylenetetrahydrofolate + Ammonia + CO2 + NADH + H+ (R01221, EC 1.4.1.27). Catalysed by glycine cleavage system P protein (glycine dehydrogenase): GLDC; dihydrolipoyl dehydrogenase: DLD; glycine cleavage system T protein (aminomethyltransferase): AMT; glycine cleavage system H protein: GCSH (104014702).

[Reaction sequence 4]
Step 1: Betaine => N,N-Dimethylglycine. Betaine + L-Homocysteine <=> N,N-Dimethylglycine + L-Methionine (R02821, EC 2.1.1.5). Catalysed by betaine-homocysteine S-methyltransferase: 104011959, 104017633.
Step 2: N,N-Dimethylglycine => Sarcosine. N,N-Dimethylglycine + Tetrahydrofolate + Electron-transferring flavoprotein <=> Sarcosine + 5,10-Methylenetetrahydrofolate + Reduced electron-transferring flavoprotein (R01565, EC 1.5.8.4). Catalysed by dimethylglycine dehydrogenase: DMGDH (104017622).
Step 3: Sarcosine => Glycine. Sarcosine + Tetrahydrofolate + Electron-transferring flavoprotein <=> Glycine + 5,10-Methylenetetrahydrofolate + Reduced electron-transferring flavoprotein (R00611, EC 1.5.8.3). Catalysed by sarcosine dehydrogenase: SARDH (104023287).

[Reaction sequence 5]
Step 1: L-Serine + L-Homocysteine => L-Cystathionine. L-Serine + L-Homocysteine <=> L-Cystathionine + H2O (R01290, EC 4.2.1.22). Catalysed by cystathionine beta-synthase: 104020846, 104020847.
Step 2: L-Cystathionine <=> L-Cysteine. L-Cystathionine + H2O <=> L-Cysteine + Ammonia + 2-Oxobutanoate (R01001, EC 4.4.1.1). Catalysed by cystathionine gamma-lyase: CTH (104009315).

[Reaction sequence 6]
Step 1: L-Arginine => Guanidinoacetate. L-Arginine + Glycine <=> L-Ornithine + Guanidinoacetate (R00565, EC 2.1.4.1). Catalysed by glycine amidinotransferase: GATM (104017255).
Step 2: Guanidinoacetate => Creatine. S-Adenosyl-L-methionine + Guanidinoacetate <=> S-Adenosyl-L-homocysteine + Creatine (R01883, EC 2.1.1.2). Catalysed by guanidinoacetate N-methyltransferase: GAMT (104016283).
Step 3: Creatine => Phosphocreatine. ATP + Creatine <=> ADP + Phosphocreatine (R01881, EC 2.7.3.2). Catalysed by creatine kinase: 104013991, CKB (104014521), CKMT1A (104017169), CKMT2 (104022990); creatine kinase M-type: CKM (104020266).
Step 4: Phosphocreatine => Creatinine. Phosphocreatine <=> Creatinine + Orthophosphate (R07420). Non-enzymatic.

[Reaction sequence 7 (genes listed for only part of it)]
Step 1: Betaine => N,N-Dimethylglycine. Reaction R13016. No gene is listed for this step.
Step 2: N,N-Dimethylglycine => Sarcosine. Reaction R01565 (DMGDH), as in step 2 of reaction sequence 4.
Step 3: Sarcosine => Glycine. Sarcosine + H2O + Oxygen <=> Glycine + Formaldehyde + Hydrogen peroxide (R00610, EC 1.5.3.1). Catalysed by sarcosine oxidase / L-pipecolate oxidase: PIPOX (104012750).
Step 4: Glycine <=> L-Serine. 5,10-Methylenetetrahydrofolate + Glycine + H2O <=> Tetrahydrofolate + L-Serine (R00945, EC 2.1.2.1). Catalysed by glycine hydroxymethyltransferase: SHMT1 (104015125), SHMT2 (104015927).
Step 5: L-Serine => Pyruvate. L-Serine <=> Pyruvate + Ammonia (R00220, EC 4.3.1.17, 4.3.1.19). Catalysed by threonine dehydratase: 104015451; L-serine/L-threonine ammonia-lyase: SDSL (104011520).

[Further reactions]
  L-Threonine <=> Glycine. L-Threonine <=> Glycine + Acetaldehyde (R00751, EC 4.1.2.48). Catalysed by threonine aldolase: 104018634.
  Glycine => Glyoxylate. Glycine + H2O + Oxygen <=> Glyoxylate + Ammonia + Hydrogen peroxide (R00366, EC 1.4.3.3). Catalysed by D-amino-acid oxidase: DAO (104019201).
  Glycine <=> Sarcosine. S-Adenosyl-L-methionine + Glycine <=> S-Adenosyl-L-homocysteine + Sarcosine (R00367, EC 2.1.1.20). Catalysed by glycine N-methyltransferase: GNMT (104015806).
  Glycine <=> L-2-Amino-3-oxobutanoic acid. Acetyl-CoA + Glycine <=> CoA + L-2-Amino-3-oxobutanoic acid (R00371, EC 2.3.1.29). Catalysed by glycine C-acetyltransferase: GCAT (104021684).
  Aminoacetone => Methylglyoxal. Aminoacetone + H2O + Oxygen <=> Methylglyoxal + Ammonia + Hydrogen peroxide (R02529, EC 1.4.3.21, 1.4.3.4). Catalysed by monoamine oxidase: 104015758, 104015759; primary-amine oxidase: 104009940, AOC2 (104009941), AOC3 (104009942).
  Glycine <=> Glyoxylate. Glycine + 2-Oxoglutarate <=> Glyoxylate + L-Glutamate (R00372, EC 2.6.1.44). Catalysed by alanine-glyoxylate transaminase / (R)-3-amino-2-methylpropionate-pyruvate transaminase: AGXT2 (104014002); alanine-glyoxylate transaminase / serine-glyoxylate transaminase / serine-pyruvate transaminase: AGXT (104010659).
  Glycine => 5-Aminolevulinate. Succinyl-CoA + Glycine <=> 5-Aminolevulinate + CoA + CO2 (R00830, EC 2.3.1.37). Catalysed by 5-aminolevulinate synthase: ALAS1 (104008696).
  Glycine <=> L-Allothreonine. L-Allothreonine <=> Glycine + Acetaldehyde (R06171, EC 4.1.2.48). Catalysed by threonine aldolase: 104018634.
  L-Threonine => 2-Oxobutanoate. L-Threonine <=> 2-Oxobutanoate + Ammonia (R00996, EC 4.3.1.19). Catalysed by threonine dehydratase: 104015451; L-serine/L-threonine ammonia-lyase: SDSL.
  L-Threonine => L-2-Amino-3-oxobutanoic acid. L-Threonine + NAD+ <=> L-2-Amino-3-oxobutanoic acid + NADH + H+ (R01465, EC 1.1.1.103). Catalysed by threonine 3-dehydrogenase: 104014693.
  L-Serine <=> Hydroxypyruvate. L-Serine + Pyruvate <=> Hydroxypyruvate + L-Alanine (R00585, EC 2.6.1.51). Catalysed by alanine-glyoxylate transaminase / serine-glyoxylate transaminase / serine-pyruvate transaminase: AGXT.
  L-Serine <=> Glycine. L-Serine + Glyoxylate <=> Hydroxypyruvate + Glycine (R00588, EC 2.6.1.45). Catalysed by alanine-glyoxylate transaminase / serine-glyoxylate transaminase / serine-pyruvate transaminase: AGXT.
  L-Serine <=> D-Serine (R00589, EC 5.1.1.18). Catalysed by serine racemase: SRR (104012792).
  D-Serine <=> Pyruvate. D-Serine <=> Pyruvate + Ammonia (R00221, EC 4.3.1.18). Catalysed by D-serine ammonia-lyase: 104021758.
  L-Serine => L-Cysteine. L-Serine + Hydrogen sulfide <=> L-Cysteine + H2O (R00891, EC 4.2.1.22). Catalysed by cystathionine beta-synthase: 104020846, 104020847.
  D-Glycerate <=> Hydroxypyruvate. D-Glycerate + NAD+ <=> Hydroxypyruvate + NADH + H+ (R01388, EC 1.1.1.81). Catalysed by glyoxylate/hydroxypyruvate reductase: GRHPR (104012536).
  D-Glycerate <=> Hydroxypyruvate. D-Glycerate + NADP+ <=> Hydroxypyruvate + NADPH + H+ (R01392, EC 1.1.1.79, 1.1.1.81). Catalysed by glyoxylate/hydroxypyruvate reductase: GRHPR.
  D-Glycerate => 2-Phospho-D-glycerate. D-Glycerate + ATP <=> 2-Phospho-D-glycerate + ADP (R08572, EC 2.7.1.165). Catalysed by glycerate 2-kinase: GLYCTK (104008735).
  2-Phospho-D-glycerate <=> 3-Phospho-D-glycerate (R01518, EC 5.4.2.11). Catalysed by 2,3-bisphosphoglycerate-dependent phosphoglycerate mutase: PGAM1 (104013624); bisphosphoglycerate/phosphoglycerate mutase: BPGM (104017943).

The pathway described above: Glycine, serine and threonine metabolism - Nipponia nippon (crested ibis)
KEGG pathway nni00260
Class: Metabolism > Amino acid metabolism

[Modules complete in this genome]
  Serine biosynthesis, glycerate-3P => serine (M00020)
  Cysteine biosynthesis, homocysteine + serine => cysteine (M00338)
  Creatine pathway (M00047)
  Betaine biosynthesis, choline => betaine (M00555)
  Glycine cleavage system (M00621)
  Betaine metabolism, animals, betaine => glycine (M00974)
